A KEGG organism pathway
Organism: Panthera pardus (leopard) (Eukaryotes > Animals > Mammals > Carnivora)
Derived from the reference map by orthology, which does not show that the pathway is active here.

Reaction sequence 1:
1. Ammonia => Carbamoyl phosphate. 2 ATP + Ammonia + CO2 + H2O <=> 2 ADP + Orthophosphate + Carbamoyl phosphate (R00149, EC 6.3.4.16). Catalysed by carbamoyl-phosphate synthase (ammonia): CPS1 (109265124).
2. Carbamoyl phosphate + L-Ornithine => L-Citrulline. Carbamoyl phosphate + L-Ornithine <=> Orthophosphate + L-Citrulline (R01398, EC 2.1.3.3). Catalysed by ornithine carbamoyltransferase: OTC (109248007).
3. L-Citrulline + L-Aspartate => N-(L-Arginino)succinate. ATP + L-Citrulline + L-Aspartate <=> AMP + Diphosphate + N-(L-Arginino)succinate (R01954, EC 6.3.4.5). Catalysed by argininosuccinate synthase: ASS1 (109250018).
4. N-(L-Arginino)succinate => L-Arginine + Fumarate. N-(L-Arginino)succinate <=> Fumarate + L-Arginine (R01086, EC 4.3.2.1). Catalysed by argininosuccinate lyase: ASL (109250655).
5. L-Arginine => L-Ornithine + Urea. L-Arginine + H2O <=> L-Ornithine + Urea (R00551, EC 3.5.3.1). Catalysed by arginase: ARG2 (109268279), ARG1 (109249932).

Reaction sequence 2 (genes listed for only part of it):
1. Ammonia => L-Glutamine. ATP + L-Glutamate + Ammonia <=> ADP + Orthophosphate + L-Glutamine (R00253, EC 6.3.1.2). Catalysed by glutamine synthetase: GLUL (109254106).
2. L-Glutamine => Carbamoyl phosphate. 2 ATP + L-Glutamine + HCO3- + H2O <=> 2 ADP + Orthophosphate + L-Glutamate + Carbamoyl phosphate (R00575, EC 6.3.5.5). Catalysed by carbamoyl-phosphate synthase / aspartate carbamoyltransferase / dihydroorotase: CAD (109266874).
3. Carbamoyl phosphate => L-Citrulline. Reaction R01398 (OTC), as in step 2 of reaction sequence 1.
4. L-Citrulline => N-(L-Arginino)succinate. Reaction R01954 (ASS1), as in step 3 of reaction sequence 1.
5. N-(L-Arginino)succinate => L-Arginine. Reaction R01086 (ASL), as in step 4 of reaction sequence 1.
6. L-Arginine => CO2 + Ammonia. Reaction R13308. No gene is listed for this step.

Further reactions:
- L-Glutamate => N-Acetyl-L-glutamate. Acetyl-CoA + L-Glutamate <=> CoA + N-Acetyl-L-glutamate (R00259, EC 2.3.1.1). Catalysed by N-acetylglutamate synthase: NAGS (109258214).
- N-Acetylornithine => L-Ornithine. N-Acetylornithine + H2O <=> Acetate + L-Ornithine (R00669, EC 3.5.1.14). Catalysed by aminoacylase: ACY1 (109247881).
- L-Glutamate <=> Ammonia. L-Glutamate + NAD+ + H2O <=> 2-Oxoglutarate + Ammonia + NADH + H+ (R00243, EC 1.4.1.3). Catalysed by glutamate dehydrogenase (NAD(P)+): GLUD1 (109264529).
- L-Glutamate <=> Ammonia. L-Glutamate + NADP+ + H2O <=> 2-Oxoglutarate + Ammonia + NADPH + H+ (R00248, EC 1.4.1.3). Catalysed by glutamate dehydrogenase (NAD(P)+): GLUD1.
- L-Arginine <=> L-Citrulline. 2 L-Arginine + 4 Oxygen + 3 NADPH + 3 H+ <=> 2 Nitric oxide + 2 L-Citrulline + 3 NADP+ + 4 H2O (R00557, EC 1.14.13.39). Catalysed by nitric-oxide synthase, brain: NOS1 (109277571); nitric-oxide synthase, inducible: NOS2 (109251875); nitric-oxide synthase, endothelial: NOS3 (109252365).
- L-Glutamine => Ammonia. L-Glutamine + H2O <=> L-Glutamate + Ammonia (R00256, EC 3.5.1.2, 6.3.5.5). Catalysed by glutaminase: GLS2 (109270340), GLS (109274678); carbamoyl-phosphate synthase / aspartate carbamoyltransferase / dihydroorotase: CAD.
- 2-Oxoglutarate => L-Glutamate. L-Alanine + 2-Oxoglutarate <=> Pyruvate + L-Glutamate (R00258, EC 2.6.1.2). Catalysed by alanine transaminase: GPT (109258351), GPT2 (109270984).
- 2-Oxoglutarate => L-Glutamate. L-Aspartate + 2-Oxoglutarate <=> Oxaloacetate + L-Glutamate (R00355, EC 2.6.1.1). Catalysed by aspartate aminotransferase, cytoplasmic: GOT1 (109272750), GOT1L1 (109262315); aspartate aminotransferase, mitochondrial: GOT2 (109270834).

Compounds on the reference map, across all species:
CO2; Ammonia; L-Glutamate; 2-Oxoglutarate; L-Aspartate; L-Arginine; L-Glutamine; L-Ornithine; Urea; Fumarate; Carbamoyl phosphate; L-Citrulline; N-Acetylornithine; N-Acetyl-L-glutamate; Urea-1-carboxylate; N-Acetyl-L-glutamate 5-semialdehyde; N-(L-Arginino)succinate; N-Acetyl-L-glutamate 5-phosphate; N-Acetyl-L-citrulline; LysW-L-glutamate; LysW-L-glutamyl 5-phosphate; LysW-L-glutamate 5-semialdehyde; LysW-L-ornithine

This pathway is Arginine biosynthesis - Panthera pardus (leopard).
KEGG pathway ppad00220
Class: Metabolism > Amino acid metabolism

Modules complete in this genome:
- Urea cycle (M00029)
- Arginine biosynthesis, ornithine => arginine (M00844)

Related pathways:
- Citrate cycle (TCA cycle); Pyrimidine metabolism; Alanine, aspartate and glutamate metabolism; Arginine and proline metabolism; D-Amino acid metabolism; Nitrogen metabolism
